Organism: Carpinus fangiana
Source: MapMan bin assignment (PLAZA 5.0)

Genes assigned to this bin (1):
- Cfa010390

MapMan bin: Chromatin organisation > DNA methylation > RNA-directed DNA methylation (RdDM) pathway > endoribonuclease (DCL3)
Identifier: 12.5.1.8
Parent bin: Chromatin organisation > DNA methylation > RNA-directed DNA methylation (RdDM) pathway
